Polyunsaturated fatty acid biosynthesis in Sitta europaea

Class: Lipid metabolism. Proteins placed by automatic annotation (unreviewed entries).

Other members. Genes: Fads1_1 (SITEUR_R08806, A0A7L1VL26)
